PSD3: predicted functional interactions
Reactome functional interaction network. Organism: Homo sapiens.

- PSD3 has a predicted functional interaction (classifier score) with PSD4 (0.91).